Organism: Glycine max
Source: MapMan bin assignment (PLAZA 5.0)

Genes assigned to this bin (2):
- LOC100793750 (regulator of nonsense transcripts 1 homolog)
- LOC100795594 (regulator of nonsense transcripts 1 homolog)

MapMan bin: Protein biosynthesis > mRNA quality control > NMD Nonsense-Mediated Decay > effector protein (UPF1)
Identifier: 17.3.2.3
Parent bin: Protein biosynthesis > mRNA quality control > NMD Nonsense-Mediated Decay
